Organism: Klebsiella terrigena. Proteins placed by automatic annotation (unreviewed entries).

Sub-pathway: UDP-N-acetyl-alpha-D-glucosamine from N-acetyl-alpha-D-glucosamine 1-phosphate
Step 1 of 1: UDP-N-acetylglucosamine diphosphorylase (EC 2.7.7.23); glucosamine-1-phosphate N-acetyltransferase (EC 2.3.1.157). Genes: glmU_2 (NCTC9997_06041, A0A7Z8ZGZ2)
  N-acetyl-alpha-D-glucosamine 1-phosphate + UTP + H(+) = UDP-N-acetyl-alpha-D-glucosamine + diphosphate [RHEA:13509]
  alpha-D-glucosamine 1-phosphate + acetyl-CoA = N-acetyl-alpha-D-glucosamine 1-phosphate + CoA + H(+) [RHEA:13725]

Pathway: UDP-N-acetyl-alpha-D-glucosamine biosynthesis (nucleotide-sugar biosynthesis) in Klebsiella terrigena.
